Lysine biosynthesis in Pimelobacter simplex VKM Ac-2033D

Genome GCF_000785495.1 (Actinomycetota); 12 of 12 orthologous groups present.

- MetL1, Aspartate kinase (COG0527; EC 2.7.2.4): KR76_RS02775 (WP_174823530.1, 425 aa)
- Asd, Aspartate-semialdehyde dehydrogenase (COG0136; EC 1.2.1.11): KR76_RS02780 (WP_038676461.1, 348 aa)
- DapA, 4-hydroxy-tetrahydrodipicolinate synthase (COG0329; EC 4.3.3.7): KR76_RS07700 (WP_075018571.1, 288 aa), KR76_RS15640 (WP_038679568.1, 295 aa)
- DapB, 4-hydroxy-tetrahydrodipicolinate reductase (COG0289; EC 1.17.1.8): KR76_RS10825 (WP_038678208.1, 260 aa)
- DapD, Tetrahydrodipicolinate N-succinyltransferase (COG2171; EC 2.3.1.117): KR76_RS09005 (WP_052138395.1, 313 aa)
- AbgB, N-acetyldiaminopimelate deacetylase (COG1473; EC 3.5.1.47): KR76_RS00705 (WP_038675908.1, 386 aa), KR76_RS07265 (WP_038677471.1, 399 aa), KR76_RS08240 (WP_038677669.1, 408 aa), KR76_RS15980 (WP_038679667.1, 374 aa)
- DapF, Diaminopimelate epimerase (COG0253; EC 5.1.1.7): KR76_RS05710 (WP_038677174.1, 276 aa)
- LysA, Diaminopimelate decarboxylase (COG0019; EC 4.1.1.20): KR76_RS10385 (WP_038678087.1, 464 aa)
- ARO8, 2-aminoadipate aminotransferase (COG1167; EC 2.6.1.39): KR76_RS01650 (WP_038676160.1, 451 aa), KR76_RS04725 (WP_038676995.1, 447 aa), KR76_RS07470 (WP_038677502.1, 472 aa), KR76_RS17510 (WP_052138812.1, 494 aa), KR76_RS19105 (WP_038680507.1, 484 aa), KR76_RS23175 (WP_038681702.1, 417 aa), KR76_RS30770 (WP_038676932.1, 427 aa)
- LysX, LysW-2-aminoadipate ligase (COG0189; EC 6.3.2.43): KR76_RS01125 (WP_038676022.1, 396 aa), KR76_RS21445 (WP_038681193.1, 285 aa)
- Lys2b, 2-aminoadipate reductase (COG3320; EC 1.2.1.31): KR76_RS11835 (WP_038678494.1, 681 aa)
- Saccharopine reductase, EC 1.5.1.10 (COG1748): KR76_RS16080 (WP_038679701.1, 406 aa), KR76_RS21805 (WP_038681304.1, 370 aa), KR76_RS26285 (WP_038682573.1, 310 aa)
